Organism: Salinicoccus cyprini. Proteins placed by automatic annotation (unreviewed entries).

Sub-pathway: CDP-diacylglycerol from sn-glycerol 3-phosphate
Step 3 of 3: phosphatidate cytidylyltransferase (EC 2.7.7.41). Genes: FO441_02655 (A0A558AY80)
  a 1,2-diacyl-sn-glycero-3-phosphate + CTP + H(+) = a CDP-1,2-diacyl-sn-glycerol + diphosphate [RHEA:16229]

Pathway: CDP-diacylglycerol biosynthesis (phospholipid metabolism) in Salinicoccus cyprini.
